MapMan bin: Coenzyme metabolism > pyridoxalphosphate biosynthesis > salvage biosynthetic pathway > pyridoxal kinase (SNO1/SOS4)
Species: Selaginella moellendorffii
Database: MapMan bin assignment (PLAZA 5.0)
Identifier: 7.7.2.1
Parent bin: Coenzyme metabolism > pyridoxalphosphate biosynthesis > salvage biosynthetic pathway

Genes assigned to this bin (1):
- SMO117G0213
